Organism: Allium sativum
Source: MapMan bin assignment (PLAZA 5.0)

Genes assigned to this bin (9):
Asa0G05864, Asa1G04382, Asa4G03566, Asa5G04476, Asa6G03271, Asa7G03782, Asa8G01184, Asa8G01685, Asa8G04402

MapMan bin: Protein homeostasis > ubiquitin-proteasome system > ubiquitin-fold protein conjugation > ubiquitin conjugation (ubiquitylation) > polyubiquitination > ligating E3 protein (RGLG)
Identifier: 19.2.2.1.5.2
Parent bin: Protein homeostasis > ubiquitin-proteasome system > ubiquitin-fold protein conjugation > ubiquitin conjugation (ubiquitylation) > polyubiquitination
